Organism: Ornithobacterium rhinotracheale DSM 15997. Proteins placed by automatic annotation (unreviewed entries).

Sub-pathway: S-adenosyl-L-methionine from L-methionine
Step 1 of 1: methionine adenosyltransferase (EC 2.5.1.6). Genes: metK (Ornrh_0291, I3ZXS9)
  L-methionine + ATP + H2O = S-adenosyl-L-methionine + phosphate + diphosphate [RHEA:21080]

Pathway: S-adenosyl-L-methionine biosynthesis (amino-acid biosynthesis) in Ornithobacterium rhinotracheale DSM 15997.
